RNA biosynthesis > DNA-dependent RNA polymerase (Pol) complexes > Pol I-V shared regulatory components > subunit 10
Medicago truncatula, MapMan bin assignment (PLAZA 5.0)

Identifier: 15.1.6.8
Parent bin: RNA biosynthesis > DNA-dependent RNA polymerase (Pol) complexes > Pol I-V shared regulatory components

Genes assigned to this bin (3):
- Medtr4g075600
- Medtr5g034040
- Medtr5g034050
